Phenylalanine metabolism in Natronomonas pharaonis DSM 2160
Subsystem of KBase model GCF_000026045.1, a genome-scale metabolic model of Natronomonas pharaonis DSM 2160. It holds 3 reactions and 7 genes.
The model file names no subsystems; reactions are grouped by the subsystem or pathway that their identifiers have in BiGG, VMH, KEGG or MetaCyc, so a group may be only a fragment of its pathway.

reaction | equation | compartment | EC | gene rule | PMID
2-phenylacetamide amidohydrolase | H2O + H+ + 2-Phenylacetamide ⇌ NH3 + PACT | cytosol | 3.5.1.4 | NP_RS00955 | -
(S)-3-hydroxyacyl-CoA:NAD+ oxidoreductase | NAD + 4 H+ + (3S)-3-Hydroxyadipyl-CoA ⇌ NADH + 3-Oxoadipyl-CoA | cytosol | 1.1.1.157, 1.1.1.35 | NP_RS06480 and NP_RS10685 and NP_RS04745 and NP_RS06800 | -
L-Phenylalanine:2-oxoglutarate aminotransferase | 2-Oxoglutarate + L-Phenylalanine ⇌ L-Glutamate + Phenylpyruvate | cytosol | 2.6.1.1, 2.6.1.5, 2.6.1.57 | NP_RS10885 and hisC | -